AGORA2 Proteus vulgaris MGYG HGUT 02516: Aminosugar metabolism
Organism: Proteus vulgaris MGYG HGUT 02516
13 reactions and 13 genes.
Reactions are grouped by the subsystem they have in other AGORA2 strains.

reaction | equation | compartment | EC | gene rule | PMID
N-Acetylneuraminate lyase | N-acetylneuraminate => N-acetyl-D-mannosamine + Pyruvate | cytoplasm | 4.1.3.3 | Proteus_vulgaris_MGYG_HGUT_02516__.RAST.CDS.2893 | -
N-Acetyl-D-Mannosamine Kinase | N-acetyl-D-mannosamine + ATP => N-acetyl-D-mannosamine 6-phosphate(2-) + ADP + proton | cytoplasm | 2.7.1.60 | Proteus_vulgaris_MGYG_HGUT_02516__.RAST.CDS.2897 | -
N-acetylmannosamine 6-phosphate epimerase | N-acetyl-D-mannosamine 6-phosphate(2-) <=> N-acetyl-D-glucosamine 6-phosphate(2-) | cytoplasm | 5.1.3.9 | Proteus_vulgaris_MGYG_HGUT_02516__.RAST.CDS.2898 | -
N-Acetylglucosamine-6-Phosphate Deacetylase | N-acetyl-D-glucosamine 6-phosphate(2-) + Water => Acetate + D-Glucosamine 6-phosphate | cytoplasm | 3.5.1.25 | Proteus_vulgaris_MGYG_HGUT_02516__.RAST.CDS.60 | -
Glucosamine-6-Phosphate Deaminase | D-Glucosamine 6-phosphate + Water => D-Fructose 6-phosphate + Ammonium | cytoplasm | 3.5.99.6 | Proteus_vulgaris_MGYG_HGUT_02516__.RAST.CDS.61 | -
Glutamine-Fructose-6-Phosphate Transaminase | D-Fructose 6-phosphate + L-glutamine => D-Glucosamine 6-phosphate + L-glutamate | cytoplasm | 2.6.1.16 | Proteus_vulgaris_MGYG_HGUT_02516__.RAST.CDS.2974 | -
UDP-N-acetyl-D-glucosamine 2-epimerase (Hydrolysis) | Water + UDP-N-acetyl-alpha-D-glucosamine(2-) <=> N-acetyl-D-mannosamine + proton + UDP | cytoplasm | 3.2.1.183, 5.1.3.14, 5.1.3.7 | Proteus_vulgaris_MGYG_HGUT_02516__.RAST.CDS.3096 or Proteus_vulgaris_MGYG_HGUT_02516__.RAST.CDS.3314 | -
UDP-N-Acetylglucosamine Diphosphorylase | N-Acetyl-D-glucosamine 1-phosphate + proton + UTP => Diphosphate + UDP-N-acetyl-alpha-D-glucosamine(2-) | cytoplasm | 2.7.7.23 | Proteus_vulgaris_MGYG_HGUT_02516__.RAST.CDS.2973 and Proteus_vulgaris_MGYG_HGUT_02516__.RAST.CDS.2973 | -
UDP-N-acetylglucosamine 2-epimerase | UDP-N-acetyl-alpha-D-glucosamine(2-) <=> UDP-N-acetyl-D-mannosamine | cytoplasm | 5.1.3.14 | Proteus_vulgaris_MGYG_HGUT_02516__.RAST.CDS.3096 or Proteus_vulgaris_MGYG_HGUT_02516__.RAST.CDS.3314 | -
UDP-N-acetyl-D-mannosamine oxidoreductase | Water + 2 Nicotinamide adenine dinucleotide + UDP-N-acetyl-D-mannosamine => 3 proton + 2 Nicotinamide adenine dinucleotide - reduced + UDP-N-acetyl-D-mannosaminouronate | cytoplasm | 1.1.1.336 | Proteus_vulgaris_MGYG_HGUT_02516__.RAST.CDS.3313 | -
UDP-N-Acetylglucosamine 4-Epimerase | UDP-N-acetyl-alpha-D-glucosamine(2-) <=> UDP-N-acetyl-D-galactosamine(2-) | cytoplasm | 5.1.3.7 | Proteus_vulgaris_MGYG_HGUT_02516__.RAST.CDS.1597 | -
UDP-N-acetylglucosamine acyltransferase | (R)-3-Hydroxytetradecanoyl-[acyl-carrier protein] + UDP-N-acetyl-alpha-D-glucosamine(2-) <=> acyl carrier protein + UDP-3-O-(3-hydroxytetradecanoyl)-N-acetylglucosamine | cytoplasm | 2.3.1.129 | Proteus_vulgaris_MGYG_HGUT_02516__.RAST.CDS.2359 | -
UDP-N-acetylglucosamine 1-carboxyvinyltransferase (EC 2.5.1.7) | Phosphoenolpyruvate + UDP-N-acetyl-alpha-D-glucosamine(2-) <=> hydrogenphosphate + UDP-N-acetyl-3-O-(1-carboxyvinyl)-D-glucosamine | cytoplasm | 2.5.1.7 | Proteus_vulgaris_MGYG_HGUT_02516__.RAST.CDS.1990 | -

Genes: Proteus_vulgaris_MGYG_HGUT_02516__.RAST.CDS.2893, Proteus_vulgaris_MGYG_HGUT_02516__.RAST.CDS.60, Proteus_vulgaris_MGYG_HGUT_02516__.RAST.CDS.2898, Proteus_vulgaris_MGYG_HGUT_02516__.RAST.CDS.2897, Proteus_vulgaris_MGYG_HGUT_02516__.RAST.CDS.61, Proteus_vulgaris_MGYG_HGUT_02516__.RAST.CDS.2974, Proteus_vulgaris_MGYG_HGUT_02516__.RAST.CDS.3313, Proteus_vulgaris_MGYG_HGUT_02516__.RAST.CDS.3096, Proteus_vulgaris_MGYG_HGUT_02516__.RAST.CDS.3314, Proteus_vulgaris_MGYG_HGUT_02516__.RAST.CDS.1597, Proteus_vulgaris_MGYG_HGUT_02516__.RAST.CDS.2359, Proteus_vulgaris_MGYG_HGUT_02516__.RAST.CDS.1990, Proteus_vulgaris_MGYG_HGUT_02516__.RAST.CDS.2973